Organism: Actinidia chinensis
Source: MapMan bin assignment (PLAZA 5.0)

Genes assigned to this bin (2):
- Actinidia26429
- Actinidia31727

MapMan bin: Protein biosynthesis > organelle machinery > plastidial ribosome > large ribosomal subunit proteome > component psRPL3
Identifier: 17.7.2.1.3
Parent bin: Protein biosynthesis > organelle machinery > plastidial ribosome > large ribosomal subunit proteome
